Responses to stimuli: abiotic stimuli and stresses

Organism: Papaver somniferum
Source: Plant Reactome R-PSO-8932729; GO: response to stimulus (GO:0050896)

Inferred computationally, by protein orthology, from the curated rice pathway; names of forms and residue numbers follow that pathway's proteins.

Contains the pathways:
- Response to cold temperature
- Response to submergence
- Response to Drought
- Flowering under drought stress
- Response to heavy metals
- Response to salinity
- Gravitropism under normal or artificial gravity environments

Members (sub-pathways included) (266): C5167_000908, C5167_005170, C5167_011168, C5167_011616, C5167_012175, C5167_016997, C5167_017200, C5167_017399, C5167_020236, C5167_022756, C5167_033704, C5167_033965, C5167_034972, C5167_045000, C5167_045122, C5167_049321, C5167_051087, LOC113271526, LOC113271531, LOC113271552, LOC113271588, LOC113272649, LOC113273787, LOC113274160, LOC113275028, LOC113275538, LOC113275554, LOC113275558, LOC113275578, LOC113275595, LOC113275630, LOC113275698, LOC113275899, LOC113276262, LOC113276263, LOC113276618, LOC113277885, LOC113278103, LOC113278135, LOC113278178, LOC113278189, LOC113278340, LOC113281130, LOC113281165, LOC113281196, LOC113281587, LOC113281911, LOC113281962, LOC113282009, LOC113282039, LOC113282058, LOC113282073, LOC113282580, LOC113282679, LOC113283834, LOC113284006, LOC113284055, LOC113284259, LOC113285264, LOC113285354, LOC113285866, LOC113286063, LOC113286185, LOC113286247, LOC113286275, LOC113286833, LOC113286881, LOC113286882, LOC113287206, LOC113287358, LOC113287420, LOC113287947, LOC113288110, LOC113288319, LOC113288430, LOC113288434, LOC113288478, LOC113288570, LOC113288660, LOC113288675, LOC113288759, LOC113288899, LOC113288981, LOC113288989, LOC113289122, LOC113289319, LOC113289581, LOC113289649, LOC113289690, LOC113290670, LOC113291207, LOC113291265, LOC113292626, LOC113292628, LOC113292654, LOC113293094, LOC113293271, LOC113293514, LOC113295692, LOC113295761, LOC113295786, LOC113295925, LOC113295951, LOC113296221, LOC113296222, LOC113297178, LOC113297475, LOC113297595, LOC113297687, LOC113297897, LOC113298074, LOC113298369, LOC113298587, LOC113298588, LOC113298694, LOC113298853, LOC113299017, LOC113299053, LOC113299290, LOC113299442, LOC113299690, LOC113300314, LOC113301533, LOC113301600, LOC113301790, LOC113301893, LOC113302049, LOC113302135, LOC113302296, LOC113302498, LOC113303045, LOC113303265, LOC113304525, LOC113304587, LOC113304592, LOC113304621, LOC113304701, LOC113304782, LOC113304825, LOC113305131, LOC113305891, LOC113305909, LOC113306597, LOC113307542, LOC113307571, LOC113307751, LOC113307802, LOC113308091, LOC113308326, LOC113308340, LOC113308389, LOC113309205, LOC113309211, LOC113309409, LOC113309476, LOC113309532, LOC113309725, LOC113310018, LOC113310097, LOC113310256, LOC113310347, LOC113310356, LOC113310510, LOC113310624, LOC113310714, LOC113310782, LOC113310947, LOC113310970, LOC113311466, LOC113311851, LOC113313020, LOC113313133, LOC113313441, LOC113313791, LOC113313809, LOC113313953, LOC113314015, LOC113314288, LOC113314336, LOC113315737, LOC113316039, LOC113316350, LOC113317849, LOC113319127, LOC113319150, LOC113319470, LOC113319567, LOC113320722, LOC113320943, LOC113320993, LOC113321137, LOC113321199, LOC113321596, LOC113321743, LOC113321753, LOC113321929, LOC113321995, LOC113322045, LOC113322085, LOC113322349, LOC113322535, LOC113322647, LOC113322708, LOC113322796, LOC113322926, LOC113322956, LOC113322995, LOC113323551, LOC113323573, LOC113323583, LOC113331885, LOC113335199, LOC113336650, LOC113336656, LOC113346656, LOC113346683, LOC113346852, LOC113346901, LOC113346925, LOC113347076, LOC113347098, LOC113347192, LOC113347194, LOC113347261, LOC113347719, LOC113347795, LOC113348035, LOC113348412, LOC113348485, LOC113348707, LOC113348957, LOC113349344, LOC113349542, LOC113350451, LOC113351404, LOC113352318, LOC113352918, LOC113353021, LOC113353273, LOC113353298, LOC113353369, LOC113353973, LOC113354044, LOC113354174, LOC113355226, LOC113356000, LOC113356769, LOC113356852, LOC113356913, LOC113357002, LOC113357078, LOC113357152, LOC113357184, LOC113357429, LOC113357804, LOC113358035, LOC113358391, LOC113358564, LOC113358620, LOC113360748, LOC113360885, LOC113361211, LOC113361494, LOC113361550, LOC113362031, LOC113362095
Oryza sativa Japonica Group genes: RBOHE, RBOHF